AGORA2 Paeniclostridium sordellii JGS6956: Plant polysaccharide degradation
Organism: Paeniclostridium sordellii JGS6956
3 reactions and 1 gene.
Reactions are grouped by the subsystem they have in other AGORA2 strains.

- H2O + Melibiose => D-Galactose + D-glucose in the cytoplasm. a-galactosidase (melibiose) (EC 3.2.1.22), encoded by Paeniclostridium_sordellii_JGS6956__.RAST.CDS.2024.
- H2O + Stachyose <=> D-Galactose + Raffinose in the cytoplasm. a-galactosidase (stachyose) (EC 3.2.1.22), encoded by Paeniclostridium_sordellii_JGS6956__.RAST.CDS.2024.
- H2O + Raffinose => D-Galactose + Sucrose in the cytoplasm. Raffinose galactohydrolase (EC 3.2.1.22), encoded by Paeniclostridium_sordellii_JGS6956__.RAST.CDS.2024.